L-serine biosynthesis in Hanstruepera neustonica

Class: Amino-acid biosynthesis. Proteins placed by automatic annotation (unreviewed entries).

Sub-pathway: L-serine from 3-phospho-D-glycerate
Step 2 of 3: phosphoserine transaminase (EC 2.6.1.52). Genes: serC (C1T31_09070, A0A2K1DYM2)
  O-phospho-L-serine + 2-oxoglutarate = 3-phosphooxypyruvate + L-glutamate [RHEA:14329]
  4-(phosphooxy)-L-threonine + 2-oxoglutarate = (R)-3-hydroxy-2-oxo-4-phosphooxybutanoate + L-glutamate [RHEA:16573]
